Nitrotoluene degradation - Franconibacter pulveris
KEGG pathway fpul00633
Organism: Franconibacter pulveris (Prokaryotes > Bacteria > Enterobacteria > Franconibacter)
Derived from the reference map by orthology, which does not show that the pathway is active here.
Class: Metabolism > Xenobiotics biodegradation and metabolism

[Reactions]
- Trinitrotoluene => 4-Hydroxylamino-2,6-dinitrotoluene. Trinitrotoluene + 2 NADPH + 2 H+ <=> 4-Hydroxylamino-2,6-dinitrotoluene + 2 NADP+ + H2O (R08014, EC 1.-.-.-). Catalysed by nitroreductase: nfsA (ACBV55_06975); nitroreductase / dihydropteridine reductase: nfsB (ACBV55_10905); N-ethylmaleimide reductase: ACBV55_12710.
- Trinitrotoluene => 4-Hydroxylamino-2,6-dinitrotoluene. Trinitrotoluene + 2 NADH + 2 H+ <=> 4-Hydroxylamino-2,6-dinitrotoluene + 2 NAD+ + H2O (R08017, EC 1.-.-.-). Catalysed by nitroreductase: nfsA; nitroreductase / dihydropteridine reductase: nfsB; N-ethylmaleimide reductase: ACBV55_12710.
- Trinitrotoluene => 2-Hydroxylamino-4,6-dinitrotoluene. Trinitrotoluene + 2 NADH + 2 H+ <=> 2-Hydroxylamino-4,6-dinitrotoluene + 2 NAD+ + H2O (R08042, EC 1.-.-.-). Catalysed by nitroreductase: nfsA; nitroreductase / dihydropteridine reductase: nfsB; N-ethylmaleimide reductase: ACBV55_12710.
